Peptidoglycan biosynthesis in Cellulomonas denverensis

Class: Cell wall biogenesis. Proteins placed by automatic annotation (unreviewed entries).

Member: D-alanine--D-alanine ligase (EC 6.3.2.4). Genes: ddl (HGA03_15955, A0A7X6KXX2), ddl (HGA03_17270, A0A7X6R0N0)
  2 D-alanine + ATP = D-alanyl-D-alanine + ADP + phosphate + H(+) [RHEA:11224]
Member: UDP-N-acetylmuramate dehydrogenase (EC 1.3.1.98). Genes: murB (HGA03_02755, A0A7X6QY39)
  UDP-N-acetyl-alpha-D-muramate + NADP(+) = UDP-N-acetyl-3-O-(1-carboxyvinyl)-alpha-D-glucosamine + NADPH + H(+) [RHEA:12248]
Member: glutamate racemase (EC 5.1.1.3). Genes: murI (HGA03_08380, A0A7X6KUV7)
  L-glutamate = D-glutamate [RHEA:12813]
Member: UDP-N-acetylmuramoyl-L-alanine--D-glutamate ligase (EC 6.3.2.9). Genes: murD (HGA03_14335, A0A7X6R056)
  UDP-N-acetyl-alpha-D-muramoyl-L-alanine + D-glutamate + ATP = UDP-N-acetyl-alpha-D-muramoyl-L-alanyl-D-glutamate + ADP + phosphate + H(+) [RHEA:16429]
Member: UDP-N-acetylglucosamine 1-carboxyvinyltransferase (EC 2.5.1.7). Genes: murA (HGA03_15935, A0A7X6R0C6)
  phosphoenolpyruvate + UDP-N-acetyl-alpha-D-glucosamine = UDP-N-acetyl-3-O-(1-carboxyvinyl)-alpha-D-glucosamine + phosphate [RHEA:18681]
Member: UDP-N-acetylmuramate--L-alanine ligase (EC 6.3.2.8); undecaprenyldiphospho-muramoylpentapeptide beta-N-acetylglucosaminyltransferase (EC 2.4.1.227). Genes: murC (HGA03_14345, A0A7X6KX67)
  UDP-N-acetyl-alpha-D-muramate + L-alanine + ATP = UDP-N-acetyl-alpha-D-muramoyl-L-alanine + ADP + phosphate + H(+) [RHEA:23372]
  di-trans,octa-cis-undecaprenyl diphospho-N-acetyl-alpha-D-muramoyl-L-alanyl-D-glutamyl-meso-2,6-diaminopimeloyl-D-alanyl-D-alanine + UDP-N-acetyl-alpha-D-glucosamine = di-trans,octa-cis-undecaprenyl diphospho-[N-acetyl-alpha-D-glucosaminyl-(1->4)]-N-acetyl-alpha-D-muramoyl-L-alanyl-D-glutamyl-meso-2,6-diaminopimeloyl-D-alanyl-D-alanine + UDP + H(+) [RHEA:31227]
Member: UDP-N-acetylmuramoyl-tripeptide--D-alanyl-D-alanine ligase (EC 6.3.2.10). Genes: murF (HGA03_14325, A0A7X6R041)
  D-alanyl-D-alanine + UDP-N-acetyl-alpha-D-muramoyl-L-alanyl-gamma-D-glutamyl-meso-2,6-diaminopimelate + ATP = UDP-N-acetyl-alpha-D-muramoyl-L-alanyl-gamma-D-glutamyl-meso-2,6-diaminopimeloyl-D-alanyl-D-alanine + ADP + phosphate + H(+) [RHEA:28374]
Member: phospho-N-acetylmuramoyl-pentapeptide-transferase (EC 2.7.8.13). Genes: mraY (HGA03_14330, A0A7X6R020)
  UDP-N-acetyl-alpha-D-muramoyl-L-alanyl-gamma-D-glutamyl-meso-2,6-diaminopimeloyl-D-alanyl-D-alanine + di-trans,octa-cis-undecaprenyl phosphate = di-trans,octa-cis-undecaprenyl diphospho-N-acetyl-alpha-D-muramoyl-L-alanyl-D-glutamyl-meso-2,6-diaminopimeloyl-D-alanyl-D-alanine + UMP [RHEA:28386]
Other members. Genes: murE (HGA03_14320, A0A7X6R062)
